MapMan bin: Protein homeostasis > ubiquitin-proteasome system > membrane-associated protein degradation > ER-associated protein degradation (ERAD) > substrate processing > ubiquitin-binding adaptor (UFD3)
Species: Cucumis sativus L.
Database: MapMan bin assignment (PLAZA 5.0)
Identifier: 19.2.4.2.3.2
Parent bin: Protein homeostasis > ubiquitin-proteasome system > membrane-associated protein degradation > ER-associated protein degradation (ERAD) > substrate processing

Genes assigned to this bin (1):
- CsaV3_7G010210
